A KEGG organism pathway
Organism: Pleionea litopenaei (Prokaryotes > Bacteria > other Gammaproteobacteria > Pleionea)
Genes are placed on KEGG's reference pathway by orthology. The organism may not use every step.

Reactions:
  O-1-Alk-1-enyl-2-acyl-sn-glycero-3-phosphoethanolamine => 1-(1-Alkenyl)-sn-glycero-3-phosphoethanolamine. O-1-Alk-1-enyl-2-acyl-sn-glycero-3-phosphoethanolamine + H2O <=> 1-(1-Alkenyl)-sn-glycero-3-phosphoethanolamine + Carboxylate (R07379, EC 3.1.1.4). Catalysed by phospholipase A1/A2: Q9312_13755.
  1-Radyl-2-acyl-sn-glycero-3-phosphocholine => 1-Organyl-2-lyso-sn-glycero-3-phosphocholine. 1-Radyl-2-acyl-sn-glycero-3-phosphocholine + H2O <=> 1-Organyl-2-lyso-sn-glycero-3-phosphocholine + Carboxylate (R07387, EC 3.1.1.4). Catalysed by phospholipase A1/A2: Q9312_13755.

This pathway is Ether lipid metabolism - Pleionea litopenaei.
KEGG pathway plei00565
Class: Metabolism > Lipid metabolism
